One subsystem of EMBL GEMs Flexilinea flocculi TC1, a genome-scale metabolic model of Flexilinea flocculi TC1: 10 reactions and 18 genes.
The model file names no subsystems; reactions are grouped by the subsystem or pathway that their identifiers have in BiGG, VMH, KEGG or MetaCyc, so a group may be only a fragment of its pathway.

reaction | equation | compartment | EC | gene rule | PMID
Alanyl aminopeptidase (cys-gly) | Cys-Gly + H2O → L-Cysteine + Glycine | cytosol | 3.4.13.18 | WP_062278903.1 or WP_062282320.1 or WP_082174615.1 | -
Cysteine Desulfhydrase | L-Cysteine + H2O → Hydrogen sulfide + Ammonium + Pyruvate | cytosol | 4.4.1.8 | WP_062282692.1 | -
Cysteine synthase | O-Acetyl-L-serine + Hydrogen sulfide → Acetate + L-Cysteine + H+ | cytosol | 2.5.1.65 | WP_062278850.1 or WP_062279731.1 or WP_062283280.1 | -
Cysteine desulfurase | L-Cysteine → L-Alanine + Sulfur | cytosol | - | WP_062282104.1 | -
Sulfate adenyltransferase | ATP + GTP + H2O + Sulfate → Adenosine 5'-phosphosulfate + GDP + Phosphate + Diphosphate | cytosol | 2.7.7.4 | WP_062277215.1 | -
Adenylyl-sulfate kinase | Adenosine 5'-phosphosulfate + ATP → ADP + H+ + 3'-Phosphoadenylyl sulfate | cytosol | 2.7.1.25 | WP_082174751.1 | -
Phosphoadenylyl-sulfate reductase (thioredoxin) | 3'-Phosphoadenylyl sulfate + Reduced thioredoxin → 2 H+ + Adenosine 3',5'-bisphosphate + Sulfite + Oxidized thioredoxin | cytosol | 1.8.4.8 | WP_062281146.1 or WP_062282333.1 or WP_062283254.1 | -
3',5'-bisphosphate nucleotidase | H2O + Adenosine 3',5'-bisphosphate → AMP + Phosphate | cytosol | 3.1.3.7 | WP_062278078.1 | -
Serine O-acetyltransferase | Acetyl-CoA + L-Serine ⇌ O-Acetyl-L-serine + Coenzyme A | cytosol | 2.3.1.30 | WP_062277554.1 or WP_062278962.1 or WP_082174772.1 | -
O-acetyl-L-serine sulfhydrylase | O-Acetyl-L-serine + Thiosulfate → Acetate + S-Sulfo-L-cysteine | cytosol | 2.5.1.47 | WP_062276937.1 | -

Subsystem: Cysteine Metabolism